Pentose and glucuronate interconversions - Aeromonas bestiarum
KEGG pathway abes00040
Organism: Aeromonas bestiarum (Prokaryotes > Bacteria > other Gammaproteobacteria > Aeromonas)
Derived from the reference map by orthology, which does not show that the pathway is active here.
Class: Metabolism > Carbohydrate metabolism

Reactions
* UDP-glucose <=> UDP-glucuronate. UDP-glucose + H2O + 2 NAD+ <=> UDP-glucuronate + 2 NADH + 2 H+ (R00286, EC 1.1.1.22). Catalysed by UDPglucose 6-dehydrogenase: IU367_16715.
* D-Glucose 1-phosphate => UDP-glucose. UTP + D-Glucose 1-phosphate <=> Diphosphate + UDP-glucose (R00289, EC 2.7.7.9). Catalysed by UTP--glucose-1-phosphate uridylyltransferase: galU (IU367_17325).
* L-Xylulose <=> L-Xylulose 1-phosphate. ATP + L-Xylulose <=> ADP + L-Xylulose 1-phosphate (R01902, EC 2.7.1.5). Catalysed by rhamnulokinase: rhaB (IU367_16400).
* L-Xylulose 1-phosphate <=> Glycerone phosphate + Glycolaldehyde (R01785, EC 4.1.2.19). Catalysed by rhamnulose-1-phosphate aldolase: rhaD (IU367_16415).
* D-Xylose => D-Xylonolactone. D-Xylose + NADP+ <=> D-Xylonolactone + NADPH + H+ (R01430, EC 1.1.1.179). Catalysed by dihydrodiol dehydrogenase / D-xylose 1-dehydrogenase (NADP): IU367_11775.
* 5-Dehydro-4-deoxy-D-glucuronate <=> (4S)-4,6-Dihydroxy-2,5-dioxohexanoate (R04383, EC 5.3.1.17). Catalysed by 4-deoxy-L-threo-5-hexosulose-uronate ketol-isomerase: kduI (IU367_09030).
* 2-Dehydro-3-deoxy-D-gluconate <=> (4S)-4,6-Dihydroxy-2,5-dioxohexanoate. 2-Dehydro-3-deoxy-D-gluconate + NAD+ <=> (4S)-4,6-Dihydroxy-2,5-dioxohexanoate + NADH + H+ (R01542, EC 1.1.1.127). Catalysed by 2-dehydro-3-deoxy-D-gluconate 5-dehydrogenase: kduD (IU367_09035).
* D-Ribulose 5-phosphate <=> D-Xylulose 5-phosphate (R01529, EC 5.1.3.1). Catalysed by ribulose-phosphate 3-epimerase: IU367_05535.
* D-Ribulose <=> D-Ribulose 5-phosphate. ATP + D-Ribulose <=> ADP + D-Ribulose 5-phosphate (R01526, EC 2.7.1.16). Catalysed by L-ribulokinase: IU367_09380.
* L-Arabinose <=> L-Ribulose (R01761, EC 5.3.1.4). Catalysed by L-arabinose isomerase: araA (IU367_09370).
* L-Ribulose <=> L-Ribulose 5-phosphate. ATP + L-Ribulose <=> ADP + L-Ribulose 5-phosphate (R02439, EC 2.7.1.16). Catalysed by L-ribulokinase: IU367_09380.
* L-Ribulose 5-phosphate <=> D-Xylulose 5-phosphate (R05850, EC 5.1.3.4). Catalysed by L-ribulose-5-phosphate 4-epimerase: IU367_09375.
